L-methionine biosynthesis via de novo pathway in Nocardiopsis aegyptia

Class: Amino-acid biosynthesis. Proteins placed by automatic annotation (unreviewed entries).

Sub-pathway: L-homoserine from L-aspartate
Step 1 of 3: aspartate kinase (EC 2.7.2.4). Genes: HNR10_003028 (A0A7Z0JAU1)
  L-aspartate + ATP = 4-phospho-L-aspartate + ADP [RHEA:23776]
Step 2 of 3: aspartate-semialdehyde dehydrogenase (EC 1.2.1.11). Genes: asd (HNR10_003027, A0A7Z0JAI0)
  L-aspartate 4-semialdehyde + phosphate + NADP(+) = 4-phospho-L-aspartate + NADPH + H(+) [RHEA:24284]
Step 3 of 3: homoserine dehydrogenase (EC 1.1.1.3). Genes: HNR10_001844 (A0A7Z0J9A5)
  L-homoserine + NAD(+) = L-aspartate 4-semialdehyde + NADH + H(+) [RHEA:15757]
  L-homoserine + NADP(+) = L-aspartate 4-semialdehyde + NADPH + H(+) [RHEA:15761]

Sub-pathway: L-methionine from L-homocysteine (MetE route)
Step 1 of 1: 5-methyltetrahydropteroyltriglutamate--homocysteine S-methyltransferase (EC 2.1.1.14). Genes: metE (HNR10_001283, A0A7Z0EK28)
  5-methyltetrahydropteroyltri-L-glutamate + L-homocysteine = tetrahydropteroyltri-L-glutamate + L-methionine [RHEA:21196]

Sub-pathway: L-methionine from L-homocysteine (MetH route)
Step 1 of 1: methionine synthase (EC 2.1.1.13). Genes: HNR10_000678 (A0A7Z0EIN3)
  (6S)-5-methyl-5,6,7,8-tetrahydrofolate + L-homocysteine = (6S)-5,6,7,8-tetrahydrofolate + L-methionine [RHEA:11172]
